Glycolate biosynthesis in Marinobacter lipolyticus SM19

Class: Organic acid metabolism. Proteins placed by automatic annotation (unreviewed entries).

Sub-pathway: glycolate from 2-phosphoglycolate
Step 1 of 1: phosphoglycolate phosphatase (EC 3.1.3.18). Genes: MARLIPOL_05295 (R8B4A1)
  2-phosphoglycolate + H2O = glycolate + phosphate [RHEA:14369]
